FMN biosynthesis in Desulfosarcina widdelii

Class: Cofactor biosynthesis. Proteins placed by automatic annotation (unreviewed entries).

Sub-pathway: FMN from riboflavin (ATP route)
Step 1 of 1: riboflavin kinase (EC 2.7.1.26); FAD synthase (EC 2.7.7.2). Genes: ribF (DSCW_02500, A0A5K7YY47)
  riboflavin + ATP = FMN + ADP + H(+) [RHEA:14357]
  FMN + ATP + H(+) = FAD + diphosphate [RHEA:17237]
